D-glucarate degradation in Pseudoduganella dura

Class: Carbohydrate acid metabolism. Proteins placed by automatic annotation (unreviewed entries).

Sub-pathway: 2,5-dioxopentanoate from D-glucarate
Step 1 of 2: glucarate dehydratase (EC 4.2.1.40). Genes: gudD (GJV26_16075, A0A6I3XBD2), gudD (GJV26_26675, A0A6I3XHT1), gudD (GJV26_25950, A0A6I3XK07)
  D-glucarate = 5-dehydro-4-deoxy-D-glucarate + H2O [RHEA:14573]
Step 2 of 2: 5-dehydro-4-deoxyglucarate dehydratase (EC 4.2.1.41). Genes: kdgD (GJV26_16690, A0A6I3XKB8)
  5-dehydro-4-deoxy-D-glucarate + H(+) = 2,5-dioxopentanoate + CO2 + H2O [RHEA:24608]
